Valine, leucine and isoleucine degradation in Fervidobacterium gondwanense DSM 13020
Subsystem of EMBL GEMs Fervidobacterium gondwanense DSM 13020, a genome-scale metabolic model of Fervidobacterium gondwanense DSM 13020. It holds 3 reactions and 1 gene.
The model file names no subsystems; reactions are grouped by the subsystem or pathway that their identifiers have in BiGG, VMH, KEGG or MetaCyc, so a group may be only a fragment of its pathway.

1. 2 Methylprop 2 enoyl CoA  2 Methylbut 2 enoyl CoA, EC 4.2.1.17
   H2O + Trans-2-Methylbut-2-enoyl-CoA <-> (S)-3-Hydroxy-2-methylbutyryl-CoA  (cytosol)

2. 3 hydroxyacyl CoA dehydrogenase  2 Methylacetoacetyl CoA, EC 1.1.1.35
   NAD+ + (S)-3-Hydroxy-2-methylbutyryl-CoA <-> H+ + NADH + 2-Methyl-3-acetoacetyl-CoA  (cytosol)

3. 2-Methylacetyl-CoA thiolase, EC 2.3.1.9
   CoA + 2-Methyl-3-acetoacetyl-CoA -> Acetyl-CoA + Propanoyl-CoA  (cytosol)
   Genes: QO060_RS01530 [WP_072758055_1]